Organism: Subtercola boreus. Proteins placed by automatic annotation (unreviewed entries).

Sub-pathway: phenylpyruvate from prephenate
Step 1 of 1: prephenate dehydratase (EC 4.2.1.51). Genes: B7R54_00695 (A0A3E0VDA5)
  prephenate + H(+) = 3-phenylpyruvate + CO2 + H2O [RHEA:21648]

Pathway: L-phenylalanine biosynthesis (amino-acid biosynthesis) in Subtercola boreus.
